Clusters of the STRING functional association network
Organism: Gossypium raimondii

Mixed, incl. mRNA cleavage and polyadenylation specificity factor complex, and COMPASS component Swd2/WDR82: A0A0D2QDD5, A0A0D2R9E9, A0A0D2R9F3, A0A0D2RRD1, A0A0D2SV96, A0A0D2TUD6, A0A0D2TUL9, A0A0D2U0S6, A0A0D2UAV8, A0A0D2UQK2, A0A0D2UWI3
Mixed, incl. mRNA 3-end processing by stem-loop binding and cleavage, and CPSF A subunit region: A0A0D2R9E9, A0A0D2RRD1, A0A0D2TUD6, A0A0D2TUL9, A0A0D2UAV8, A0A0D2UWI3
The Brix domain is found in a number of eukaryotic proteins including SSF proteins from yeast and humans, Arabidopsis thaliana Peter Pan-like protein and several hypothetical proteins., and PUA domain superfamily: A0A0D2PZ83, A0A0D2QGJ9, A0A0D2QZQ5, A0A0D2SNA9, A0A0D2TT16
Mixed, incl. Catabolite repression, and WDR48/Bun107: A0A0D2NM95, A0A0D2NTX1, A0A0D2NVY6, A0A0D2PQC6, A0A0D2QGB0, A0A0D2RA89, A0A0D2RQ24, A0A0D2SQC5, A0A0D2SSP7, A0A0D2T6X6, A0A0D2TZY8, A0A0D2U3E1, A0A0D2UKD9, A0A0D2VL56, A0A0D2VUK3, A0A0D2W2A4
Catabolite repression, and WDR48/Bun107: A0A0D2NM95, A0A0D2NTX1, A0A0D2NVY6, A0A0D2RA89, A0A0D2RQ24, A0A0D2SQC5, A0A0D2TZY8, A0A0D2U3E1, A0A0D2VL56, A0A0D2VUK3, A0A0D2W2A4
WDR48/Bun107, and Catabolite repression: A0A0D2NTX1, A0A0D2NVY6, A0A0D2RA89, A0A0D2SQC5, A0A0D2U3E1, A0A0D2VL56
Mixed, incl. K+/H+ exchanger, and Methyltransferase FkbM: A0A0D2LZL7, A0A0D2SIU5, A0A0D2SQB7, A0A0D2T7Y9, A0A0D2UA06
Mixed, incl. Protein kinase, C-terminal, and Signaling by Hippo: A0A0D2MJK4, A0A0D2MZT4, A0A0D2NJZ2, A0A0D2NM53, A0A0D2PMV0, A0A0D2PTG3, A0A0D2PZ43, A0A0D2PZK4, A0A0D2Q8C8, A0A0D2QE52, A0A0D2QGC9, A0A0D2QIV8, A0A0D2QPP7, A0A0D2QT23, A0A0D2QTN2, A0A0D2QX92, A0A0D2R1S9, A0A0D2R4I8, A0A0D2R8X6, A0A0D2RF91, A0A0D2RJL5, A0A0D2RKY5, A0A0D2RNP7, A0A0D2RQI2, A0A0D2RRT5, A0A0D2RWR5, A0A0D2S5N3, A0A0D2SDC8, A0A0D2SF38, A0A0D2SMW6, A0A0D2SVF8, A0A0D2T203, A0A0D2T6G9, A0A0D2T896, A0A0D2T9I9, A0A0D2TDF1, A0A0D2TJH6, A0A0D2TTW8, A0A0D2U0K6, A0A0D2U4I4, A0A0D2UXK6, A0A0D2UZC3, A0A0D2V143, A0A0D2V2I0, A0A0D2VBV7, A0A0D2VGM5, A0A0D2W6X5
Mixed, incl. Protein kinase, C-terminal, and Signaling by Hippo: A0A0D2MJK4, A0A0D2MZT4, A0A0D2PMV0, A0A0D2PZK4, A0A0D2Q8C8, A0A0D2QE52, A0A0D2QPP7, A0A0D2R1S9, A0A0D2R4I8, A0A0D2R8X6, A0A0D2RJL5, A0A0D2RNP7, A0A0D2RRT5, A0A0D2S5N3, A0A0D2SDC8, A0A0D2SVF8, A0A0D2T896, A0A0D2T9I9, A0A0D2TDF1, A0A0D2TTW8, A0A0D2UZC3, A0A0D2VGM5, A0A0D2W6X5
Mixed, incl. Signaling by Hippo, and Mo25-like: A0A0D2MZT4, A0A0D2PZK4, A0A0D2Q8C8, A0A0D2QE52, A0A0D2QPP7, A0A0D2R1S9, A0A0D2R4I8, A0A0D2RJL5, A0A0D2RNP7, A0A0D2RRT5, A0A0D2S5N3, A0A0D2SDC8, A0A0D2SVF8, A0A0D2T896, A0A0D2TDF1, A0A0D2UZC3, A0A0D2VGM5, A0A0D2W6X5
Mixed, incl. Mo25-like, and Protein furry/Tao3/Mor2: A0A0D2QE52, A0A0D2QPP7, A0A0D2R1S9, A0A0D2RJL5, A0A0D2RNP7, A0A0D2RRT5, A0A0D2SVF8, A0A0D2T896, A0A0D2TDF1, A0A0D2UZC3, A0A0D2VGM5, A0A0D2W6X5
Mo25-like, and Protein kinase domain: A0A0D2R1S9, A0A0D2RRT5, A0A0D2SVF8, A0A0D2UZC3, A0A0D2VGM5, A0A0D2W6X5
Mixed, incl. Regulation of mitotic cytokinesis, and TBC/RABGAPs: A0A0D2NJZ2, A0A0D2PTG3, A0A0D2PZ43, A0A0D2QIV8, A0A0D2QT23, A0A0D2QX92, A0A0D2RF91, A0A0D2RKY5, A0A0D2RQI2, A0A0D2SF38, A0A0D2T203, A0A0D2T6G9, A0A0D2TJH6, A0A0D2U0K6, A0A0D2UXK6, A0A0D2V2I0, A0A0D2VBV7
Regulation of mitotic cytokinesis, and TBC/RABGAPs: A0A0D2NJZ2, A0A0D2QIV8, A0A0D2QT23, A0A0D2QX92, A0A0D2RF91, A0A0D2RKY5, A0A0D2RQI2, A0A0D2SF38, A0A0D2T203, A0A0D2TJH6, A0A0D2UXK6, A0A0D2VBV7
Mixed, incl. Regulation of mitotic cytokinesis, and Negative regulation of RNA catabolic process: A0A0D2NJZ2, A0A0D2QX92, A0A0D2RKY5, A0A0D2TJH6, A0A0D2UXK6, A0A0D2VBV7
PeBoW complex, and GTP-binding protein, orthogonal bundle domain superfamily: A0A0D2Q1K0, A0A0D2Q4Q8, A0A0D2QXT7, A0A0D2R6A4, A0A0D2TFF7
WD repeat-containing protein DCAF7-like, and Peptidyl-threonine modification: A0A0D2PEI6, A0A0D2PSK7, A0A0D2QWQ3, A0A0D2RE42, A0A0D2S5Z3, A0A0D2TF14, A0A0D2TRU1, A0A0D2UZR6, A0A0D2V096, A0A0D2VH91
WD repeat-containing protein DCAF7-like, and Peptidyl-threonine modification: A0A0D2PEI6, A0A0D2QWQ3, A0A0D2RE42, A0A0D2S5Z3, A0A0D2VH91
ANK repeat: A0A0D2MBT3, A0A0D2MD19, A0A0D2ME21, A0A0D2MZU2, A0A0D2N3G2, A0A0D2N428, A0A0D2N949, A0A0D2NLK8, A0A0D2NU89, A0A0D2P9Q4, A0A0D2PEQ5, A0A0D2PSV9, A0A0D2Q2M9, A0A0D2Q4J7, A0A0D2Q7Q8, A0A0D2Q8I7, A0A0D2QKD0, A0A0D2QNK0, A0A0D2QW97, A0A0D2QWW8, A0A0D2QXD6, A0A0D2R0C0, A0A0D2R2K0, A0A0D2REG5, A0A0D2RJC0, A0A0D2RKT4, A0A0D2RNW8, A0A0D2RS34, A0A0D2RSQ6, A0A0D2RSR1, A0A0D2RUN8, A0A0D2RXV0, A0A0D2RYA4, A0A0D2S3N9, A0A0D2S4S1, A0A0D2S4S5, A0A0D2S4V0, A0A0D2S557, A0A0D2SK06, A0A0D2SND0, A0A0D2SSU9, A0A0D2SZM6, A0A0D2TE32, A0A0D2TEZ6, A0A0D2TRF3, A0A0D2TRF8, A0A0D2TW99, A0A0D2U3M8, A0A0D2V545, A0A0D2V6M1, A0A0D2V7U5, A0A0D2V7V5, A0A0D2VCW6, A0A0D2VHR1, A0A0D2VRJ1, A0A0D2VV28, A0A0D2VWR9, A0A0D2VX97, A0A0D2W0G4
ANK repeat: A0A0D2MBT3, A0A0D2MD19, A0A0D2MZU2, A0A0D2N3G2, A0A0D2N949, A0A0D2NLK8, A0A0D2NU89, A0A0D2P9Q4, A0A0D2PEQ5, A0A0D2Q2M9, A0A0D2Q4J7, A0A0D2Q7Q8, A0A0D2QKD0, A0A0D2QW97, A0A0D2QXD6, A0A0D2R0C0, A0A0D2R2K0, A0A0D2REG5, A0A0D2RKT4, A0A0D2RNW8, A0A0D2RS34, A0A0D2RSQ6, A0A0D2RSR1, A0A0D2RUN8, A0A0D2RXV0, A0A0D2RYA4, A0A0D2S3N9, A0A0D2S4S1, A0A0D2S4S5, A0A0D2S4V0, A0A0D2S557, A0A0D2SK06, A0A0D2SND0, A0A0D2SSU9, A0A0D2SZM6, A0A0D2TE32, A0A0D2TEZ6, A0A0D2TRF3, A0A0D2TRF8, A0A0D2TW99, A0A0D2U3M8, A0A0D2V545, A0A0D2V6M1, A0A0D2V7U5, A0A0D2V7V5, A0A0D2VCW6, A0A0D2VRJ1, A0A0D2VV28, A0A0D2VWR9, A0A0D2VX97
ANK repeat: A0A0D2MBT3, A0A0D2MD19, A0A0D2MZU2, A0A0D2N3G2, A0A0D2N949, A0A0D2NLK8, A0A0D2NU89, A0A0D2P9Q4, A0A0D2Q2M9, A0A0D2Q4J7, A0A0D2Q7Q8, A0A0D2QKD0, A0A0D2QW97, A0A0D2QXD6, A0A0D2R2K0, A0A0D2REG5, A0A0D2RKT4, A0A0D2RNW8, A0A0D2RS34, A0A0D2RSQ6, A0A0D2RSR1, A0A0D2RUN8, A0A0D2RXV0, A0A0D2RYA4, A0A0D2S3N9, A0A0D2S4S1, A0A0D2S4S5, A0A0D2S4V0, A0A0D2S557, A0A0D2SK06, A0A0D2SND0, A0A0D2SSU9, A0A0D2SZM6, A0A0D2TE32, A0A0D2TEZ6, A0A0D2TRF3, A0A0D2TRF8, A0A0D2TW99, A0A0D2U3M8, A0A0D2V545, A0A0D2V6M1, A0A0D2V7U5, A0A0D2VCW6, A0A0D2VRJ1, A0A0D2VX97
ANK repeat: A0A0D2MBT3, A0A0D2MD19, A0A0D2MZU2, A0A0D2N3G2, A0A0D2N949, A0A0D2NU89, A0A0D2P9Q4, A0A0D2Q2M9, A0A0D2Q4J7, A0A0D2Q7Q8, A0A0D2QKD0, A0A0D2QW97, A0A0D2R2K0, A0A0D2REG5, A0A0D2RNW8, A0A0D2RS34, A0A0D2RSQ6, A0A0D2RSR1, A0A0D2RUN8, A0A0D2RXV0, A0A0D2RYA4, A0A0D2S3N9, A0A0D2S4S1, A0A0D2S4S5, A0A0D2S4V0, A0A0D2S557, A0A0D2SND0, A0A0D2TE32, A0A0D2TEZ6, A0A0D2TRF3, A0A0D2TRF8, A0A0D2TW99, A0A0D2V6M1, A0A0D2V7U5, A0A0D2VRJ1
Mixed, incl. Acyl binding, and Protein phosphatase 1 binding: A0A0D2MBT3, A0A0D2MD19, A0A0D2N949, A0A0D2NU89, A0A0D2Q7Q8, A0A0D2QKD0, A0A0D2R2K0, A0A0D2RS34, A0A0D2RSQ6, A0A0D2RYA4, A0A0D2S4S1, A0A0D2S557, A0A0D2SND0, A0A0D2TRF3, A0A0D2TRF8, A0A0D2TW99, A0A0D2V6M1, A0A0D2V7U5, A0A0D2VRJ1
Mixed, incl. Protein phosphatase 1 binding, and Acyl binding: A0A0D2MD19, A0A0D2N949, A0A0D2NU89, A0A0D2Q7Q8, A0A0D2QKD0, A0A0D2RS34, A0A0D2S4S1, A0A0D2S557, A0A0D2V7U5, A0A0D2VRJ1
Mixed, incl. Protein phosphatase 1 binding, and Potassium channel KAT/AKT: A0A0D2N949, A0A0D2Q7Q8, A0A0D2QKD0, A0A0D2S557, A0A0D2V7U5
Mixed, incl. Response to lead ion, and Acyl binding: A0A0D2MBT3, A0A0D2RSQ6, A0A0D2RYA4, A0A0D2SND0, A0A0D2TRF3, A0A0D2TRF8
ANK repeat: A0A0D2MZU2, A0A0D2N3G2, A0A0D2P9Q4, A0A0D2Q2M9, A0A0D2Q4J7, A0A0D2QW97, A0A0D2REG5, A0A0D2RNW8, A0A0D2RSR1, A0A0D2RXV0, A0A0D2S3N9, A0A0D2S4S5, A0A0D2S4V0, A0A0D2TE32, A0A0D2TEZ6
Plasma membrane fusion, and ANK repeat: A0A0D2MZU2, A0A0D2P9Q4, A0A0D2Q2M9, A0A0D2Q4J7, A0A0D2QW97, A0A0D2REG5, A0A0D2RNW8, A0A0D2RXV0, A0A0D2S4S5, A0A0D2TEZ6
ANK repeat: A0A0D2P9Q4, A0A0D2Q2M9, A0A0D2Q4J7, A0A0D2REG5, A0A0D2RNW8
Glycolipid binding, and PGG domain: A0A0D2NLK8, A0A0D2SSU9, A0A0D2U3M8, A0A0D2V545, A0A0D2VCW6, A0A0D2VX97
Mixed, incl. Preribosome, large subunit precursor, and NusB/RsmB/TIM44: A0A0D2M8X6, A0A0D2NI19, A0A0D2NYB3, A0A0D2PH65, A0A0D2QGG1, A0A0D2RBX2, A0A0D2RL39, A0A0D2RRV6, A0A0D2SJJ7, A0A0D2TEC3, A0A0D2TJT3, A0A0D2VA03, A0A0D2VWT4
Mixed, incl. Protein phosphatase 1 binding, and Glycolipid binding: A0A0D2N428, A0A0D2PSV9, A0A0D2Q8I7, A0A0D2QNK0, A0A0D2QWW8, A0A0D2RJC0, A0A0D2VHR1
Mixed, incl. Pescadillo, and Noc2p family: A0A0D2PH65, A0A0D2RL39, A0A0D2SJJ7, A0A0D2TEC3, A0A0D2VA03, A0A0D2VWT4
ArfGAP ACAP1/2/3-like, and PGG domain: A0A0D2ND77, A0A0D2RBV1, A0A0D2RSQ3, A0A0D2S589, A0A0D2T8Y4, A0A0D2V7V2
KHA domain: A0A0D2QJY6, A0A0D2S753, A0A0D2SNR4, A0A0D2V7X6, A0A0D2VGZ8, A0A0D2W8R9
PGG domain: A0A0D2S4S9, A0A0D2TDE9, A0A0D2TRV2, A0A0D2TV95, A0A0D2VRK5
Mixed, incl. Rejection of pollen from other species, and PHO1, SPX domain: A0A0D2PJU6, A0A0D2R0H5, A0A0D2R2K5, A0A0D2RC92, A0A0D2RF08, A0A0D2RSR5, A0A0D2RSS6, A0A0D2S4U6, A0A0D2S7Q0, A0A0D2SBS4, A0A0D2SGS5, A0A0D2T830, A0A0D2TDF6, A0A0D2TDG2, A0A0D2TDG4, A0A0D2TRD6, A0A0D2TVJ8, A0A0D2UWR1, A0A0D2UXU4, A0A0D2UXV0, A0A0D2UXV6, A0A0D2UXV8, A0A0D2UXV9, A0A0D2V6N4, A0A0D2VRJ7, A0A0D2VRL3, A0A0D2VRL8, A0A0D2VRM1
Rejection of pollen from other species, and PGG domain: A0A0D2PJU6, A0A0D2R0H5, A0A0D2R2K5, A0A0D2RC92, A0A0D2RSR5, A0A0D2RSS6, A0A0D2S4U6, A0A0D2T830, A0A0D2TDF6, A0A0D2TDG2, A0A0D2TDG4, A0A0D2TRD6, A0A0D2UWR1, A0A0D2UXU4, A0A0D2UXV0, A0A0D2UXV6, A0A0D2UXV8, A0A0D2UXV9, A0A0D2V6N4, A0A0D2VRJ7, A0A0D2VRL3, A0A0D2VRM1
Rejection of pollen from other species, and PGG domain: A0A0D2PJU6, A0A0D2R0H5, A0A0D2R2K5, A0A0D2RC92, A0A0D2RSS6, A0A0D2S4U6, A0A0D2T830, A0A0D2TDF6, A0A0D2TDG2, A0A0D2TRD6, A0A0D2UWR1, A0A0D2UXU4, A0A0D2UXV0, A0A0D2UXV6, A0A0D2V6N4, A0A0D2VRJ7, A0A0D2VRL3
Rejection of pollen from other species, and Cellular response to salicylic acid stimulus: A0A0D2PJU6, A0A0D2R0H5, A0A0D2RC92, A0A0D2S4U6, A0A0D2T830, A0A0D2TRD6, A0A0D2UWR1, A0A0D2UXV0, A0A0D2UXV6, A0A0D2V6N4, A0A0D2VRJ7
